Protoporphyrin-IX biosynthesis in Deinococcus budaensis

Class: Porphyrin-containing compound metabolism. Proteins placed by automatic annotation (unreviewed entries).

Sub-pathway: 5-aminolevulinate from L-glutamyl-tRNA(Glu)
Step 1 of 2: glutamyl-tRNA reductase (EC 1.2.1.70). Genes: hemA (HNQ09_002011, A0A7W8LQ80)
  (S)-4-amino-5-oxopentanoate + tRNA(Glu) + NADP(+) = L-glutamyl-tRNA(Glu) + NADPH + H(+) [RHEA:12344]
Step 2 of 2: glutamate-1-semialdehyde 2,1-aminomutase (EC 5.4.3.8). Genes: hemL (HNQ09_002446, A0A7W8GGF4)
  (S)-4-amino-5-oxopentanoate = 5-aminolevulinate [RHEA:14265]

Sub-pathway: coproporphyrinogen-III from 5-aminolevulinate
Step 1 of 4: porphobilinogen synthase (EC 4.2.1.24). Genes: HNQ09_000820 (A0A7W8LP44)
  2 5-aminolevulinate = porphobilinogen + 2 H2O + H(+) [RHEA:24064]
